Aromatic amino acid biosynthesis in Kovacikia minuta CCNUW1

Genome GCF_020091585.1 (Cyanobacteriota); 18 of 23 orthologous groups present.

- AroGA, 3-deoxy-D-arabino-heptulosonate 7-phosphate (DAHP) synthase (COG2876; EC 2.5.1.54): K9N68_RS31590 (WP_224342112.1, 292 aa)
  D-erythrose 4-phosphate + phosphoenolpyruvate + H2O = 7-phospho-2-dehydro-3-deoxy-D-arabino-heptonate + phosphate
- AroG1, 3-deoxy-D-arabino-heptulosonate 7-phosphate (DAHP) synthase (COG0722; EC 2.5.1.54): K9N68_RS33290 (WP_224345754.1, 355 aa)
  D-erythrose 4-phosphate + phosphoenolpyruvate + H2O = 7-phospho-2-dehydro-3-deoxy-D-arabino-heptonate + phosphate
- AroB, 3-dehydroquinate synthetase (COG0337; EC 4.2.3.4): K9N68_RS01065 (WP_224342709.1, 365 aa)
  7-phospho-2-dehydro-3-deoxy-D-arabino-heptonate = 3-dehydroquinate + phosphate
- AroQ, 3-dehydroquinate dehydratase (COG0757; EC 4.2.1.10): K9N68_RS27875 (WP_224341484.1, 151 aa)
  3-dehydroquinate = 3-dehydroshikimate + H2O
- AroE, Shikimate 5-dehydrogenase (COG0169; EC 1.1.1.25): K9N68_RS17060 (WP_224345419.1, 293 aa)
  shikimate + NADP(+) = 3-dehydroshikimate + NADPH + H(+)
- AroK, Shikimate kinase (COG0703; EC 2.7.1.71): K9N68_RS15225 (WP_225938679.1, 195 aa)
  shikimate + ATP = 3-phosphoshikimate + ADP + H(+)
- AroC, Chorismate synthase (COG0082; EC 4.2.3.5): K9N68_RS18770 (WP_224339930.1, 362 aa)
  5-O-(1-carboxyvinyl)-3-phosphoshikimate = chorismate + phosphate
- PheA, Chorismate mutase (COG1605; EC 5.4.99.5): K9N68_RS35745 (WP_224346510.1, 100 aa)
  chorismate = prephenate
- AroH, Chorismate mutase AroH (COG4401; EC 5.4.99.5): K9N68_RS06870 (WP_224343707.1, 137 aa)
  chorismate = prephenate
- PheA2, Prephenate dehydratase (COG0077; EC 4.2.1.51): K9N68_RS33110 (WP_224345753.1, 287 aa)
  prephenate + H(+) = 3-phenylpyruvate + CO2 + H2O
- TyrA, Prephenate dehydrogenase (COG0287; EC 1.3.1.12): K9N68_RS19390 (WP_302885428.1, 284 aa)
  prephenate + NAD(+) = 3-(4-hydroxyphenyl)pyruvate + CO2 + NADH
- TrpE, Anthranilate/para-aminobenzoate synthases component I (COG0147): K9N68_RS07390 (WP_224343800.1, 527 aa)
- PabA, Anthranilate/para-aminobenzoate synthase component II (glutamine amidotransferase) (COG0512): K9N68_RS05435 (WP_224343471.1, 198 aa)
- TrpD, Anthranilate phosphoribosyltransferase glycosyltransferase domain (COG0547; EC 2.4.2.18): K9N68_RS11150 (WP_225938734.1, 361 aa), K9N68_RS23510 (WP_224340738.1, 359 aa)
  N-(5-phospho-beta-D-ribosyl)anthranilate + diphosphate = 5-phospho-alpha-D-ribose 1-diphosphate + anthranilate
- TrpF, Phosphoribosylanthranilate isomerase (COG0135; EC 5.3.1.24): K9N68_RS33400 (WP_224342421.1, 224 aa)
  N-(5-phospho-beta-D-ribosyl)anthranilate = 1-(2-carboxyphenylamino)-1-deoxy-D-ribulose 5-phosphate
- TrpC, Indole-3-glycerol phosphate synthase (COG0134; EC 4.1.1.48): K9N68_RS23295 (WP_224340703.1, 295 aa)
  1-(2-carboxyphenylamino)-1-deoxy-D-ribulose 5-phosphate + H(+) = (1S,2R)-1-C-(indol-3-yl)glycerol 3-phosphate + CO2 + H2O
- TrpA, Tryptophan synthase alpha chain (COG0159; EC 4.2.1.20): K9N68_RS33165 (WP_224342376.1, 266 aa)
  (1S,2R)-1-C-(indol-3-yl)glycerol 3-phosphate + L-serine = D-glyceraldehyde 3-phosphate + L-tryptophan + H2O
- TrpB, Tryptophan synthase beta chain (COG0133; EC 4.2.1.20): K9N68_RS17710 (WP_224339745.1, 414 aa)
  (1S,2R)-1-C-(indol-3-yl)glycerol 3-phosphate + L-serine = D-glyceraldehyde 3-phosphate + L-tryptophan + H2O
Not found in this genome: AroG2 (COG3200), AroD (COG0710), AroK2 (COG1685), AroA (COG0128), TrpB2 (COG1350)
